MapMan bin: Protein homeostasis > ubiquitin-proteasome system > 26S proteasome > 19S regulatory particle > ATPase components > regulatory component RPT4
Species: Oryza brachyantha
Database: MapMan bin assignment (PLAZA 5.0)
Identifier: 19.2.5.2.1.4
Parent bin: Protein homeostasis > ubiquitin-proteasome system > 26S proteasome > 19S regulatory particle > ATPase components

Genes assigned to this bin (1):
- LOC102707552 (26S proteasome regulatory subunit S10B homolog B)
